Heme O biosynthesis in Mycolicibacterium mucogenicum DSM 44124

Class: Porphyrin-containing compound metabolism. Proteins placed by automatic annotation (unreviewed entries).

Sub-pathway: heme O from protoheme
Step 1 of 1: heme o synthase (EC 2.5.1.141). Genes: ctaB (C1S78_013470, A0A8H2JKL3)
  heme b + (2E,6E)-farnesyl diphosphate + H2O = Fe(II)-heme o + diphosphate [RHEA:28070]
